# Glyoxylate and dicarboxylate metabolism - Paracoccidioides lutzii Pb01
KEGG pathway pbl00630
Organism: Paracoccidioides lutzii Pb01 (Eukaryotes > Fungi > Ascomycetes > Eurotiomycetes)
Derived from the reference map by orthology, which does not show that the pathway is active here.
Only part of this genome's gene assignments is listed here.
Class: Metabolism > Carbohydrate metabolism

## Glyoxylate cycle (module M00012, complete in this genome)
(1) Acetyl-CoA + Oxaloacetate <=> Citrate. Citrate + CoA <=> Acetyl-CoA + H2O + Oxaloacetate (R00351, EC 2.3.3.1, 2.3.3.5). Catalysed by citrate synthase: PAAG_08075; 2-methylcitrate synthase: PAAG_04550.
(2) Citrate <=> cis-Aconitate. Citrate <=> cis-Aconitate + H2O (R01325, EC 4.2.1.3). Catalysed by aconitate hydratase: PAAG_05048.
(3) cis-Aconitate <=> Isocitrate. Isocitrate <=> cis-Aconitate + H2O (R01900, EC 4.2.1.3). Catalysed by aconitate hydratase: PAAG_05048.
(4) Isocitrate => Glyoxylate. Isocitrate <=> Succinate + Glyoxylate (R00479, EC 4.1.3.1). Catalysed by isocitrate/methylisocitrate lyase: PAAG_04549, PAAG_06951.
(5) Acetyl-CoA + Glyoxylate <=> (S)-Malate. (S)-Malate + CoA <=> Acetyl-CoA + H2O + Glyoxylate (R00472, EC 2.3.3.9). Catalysed by malate synthase: PAAG_04542.
(6) (S)-Malate <=> Oxaloacetate. (S)-Malate + NAD+ <=> Oxaloacetate + NADH + H+ (R00342, EC 1.1.1.37). Catalysed by malate dehydrogenase: PAAG_00053, PAAG_08449.

## Photorespiration (module M00532, partly present)
(1) D-Ribulose 1,5-bisphosphate => 2-Phosphoglycolate + 3-Phospho-D-glycerate. Reaction R03140.
(2) 2-Phosphoglycolate => Glycolate. Reaction R01334.
(3) Glycolate + Oxygen <=> Glyoxylate + Hydrogen peroxide (R00475, EC 1.1.3.15). Catalysed by (S)-2-hydroxy-acid oxidase: PAAG_07725.
(4) Hydrogen peroxide => Oxygen. 2 Hydrogen peroxide <=> Oxygen + 2 H2O (R00009, EC 1.11.1.6). Catalysed by catalase: PAAG_01454, PAAG_01553, PAAG_04580.
(5) From the product of step 3: Glyoxylate + L-Glutamate => 2-Oxoglutarate + Glycine. Glycine + 2-Oxoglutarate <=> Glyoxylate + L-Glutamate (R00372, EC 2.6.1.44). Catalysed by alanine-glyoxylate transaminase / serine-glyoxylate transaminase / serine-pyruvate transaminase: PAAG_03138.
* Alternative to step 5: Glyoxylate => Glycine. L-Alanine + Glyoxylate <=> Pyruvate + Glycine (R00369, EC 2.6.1.44). Catalysed by alanine-glyoxylate transaminase / serine-glyoxylate transaminase / serine-pyruvate transaminase: PAAG_03138.
(6) Glycine => L-Serine. 5,10-Methylenetetrahydrofolate + Glycine + H2O <=> Tetrahydrofolate + L-Serine (R00945, EC 2.1.2.1). Catalysed by glycine hydroxymethyltransferase: PAAG_07412, PAAG_08512.
(7) L-Serine + Glyoxylate <=> Hydroxypyruvate + Glycine (R00588, EC 2.6.1.45). Catalysed by alanine-glyoxylate transaminase / serine-glyoxylate transaminase / serine-pyruvate transaminase: PAAG_03138.
(8) Hydroxypyruvate => D-Glycerate. D-Glycerate + NAD+ <=> Hydroxypyruvate + NADH + H+ (R01388, EC 1.1.1.26). Catalysed by glyoxylate reductase: PAAG_02752, PAAG_05378.
(9) D-Glycerate => 3-Phospho-D-glycerate. ATP + D-Glycerate <=> ADP + 3-Phospho-D-glycerate (R01514, EC 2.7.1.31). Catalysed by D-glycerate 3-kinase: PAAG_08862 (PAAG_12655).
(10) From the product of step 7: Glycine => Ammonia. Glycine + Tetrahydrofolate + NAD+ <=> 5,10-Methylenetetrahydrofolate + Ammonia + CO2 + NADH + H+ (R01221, EC 1.4.1.27). Catalysed by glycine cleavage system P protein (glycine dehydrogenase): PAAG_01568; dihydrolipoyl dehydrogenase: PAAG_03330; glycine cleavage system T protein (aminomethyltransferase): PAAG_03045.

## Further reactions
* Acetyl-CoA => Acetoacetyl-CoA. 2 Acetyl-CoA <=> CoA + Acetoacetyl-CoA (R00238, EC 2.3.1.9). Catalysed by acetyl-CoA C-acetyltransferase: PAAG_03447, PAAG_07786.
* Formate <=> CO2. Formate + NAD+ <=> H+ + CO2 + NADH (R00519, EC 1.17.1.9). Catalysed by formate dehydrogenase: PAAG_03599.
* Oxalate => Oxalyl-CoA. ATP + Oxalate + CoA <=> AMP + Diphosphate + Oxalyl-CoA (R01558, EC 6.2.1.8). Catalysed by oxalate---CoA ligase: PAAG_07665.
* Glycolate <=> Glyoxylate. Glycolate + NAD+ <=> Glyoxylate + NADH + H+ (R00717, EC 1.1.1.26). Catalysed by glyoxylate reductase: PAAG_02752, PAAG_05378.
* L-Glutamate => L-Glutamine. ATP + L-Glutamate + Ammonia <=> ADP + Orthophosphate + L-Glutamine (R00253, EC 6.3.1.2). Catalysed by glutamine synthetase: PAAG_04525, PAAG_07003.
* Acetate => Acetyl-CoA. ATP + Acetate + CoA <=> AMP + Diphosphate + Acetyl-CoA (R00235, EC 6.2.1.1). Catalysed by acetyl-CoA synthetase: PAAG_02653.
* 4-Hydroxy-2-oxoglutarate <=> Pyruvate + Glyoxylate (R00470, EC 4.1.3.16). Catalysed by 4-hydroxy-2-oxoglutarate aldolase: PAAG_03143, PAAG_03793.
* N-Formylderivatives => Formate. Formamide + H2O <=> Formate + Ammonia (R00524, EC 3.5.1.49). Catalysed by formamidase: PAAG_03333.

## Modules complete in this genome
* Glyoxylate cycle (M00012)
* Glycine cleavage system (M00621)
